Biotin biosynthesis in Shewanella aestuarii

Class: Cofactor biosynthesis. Proteins placed by automatic annotation (unreviewed entries).

Sub-pathway: 7,8-diaminononanoate from 8-amino-7-oxononanoate (SAM route)
Step 1 of 1: adenosylmethionine--8-amino-7-oxononanoate transaminase (EC 2.6.1.62). Genes: bioA (HBH39_10145, A0A6G9QK09)
  (8S)-8-amino-7-oxononanoate + S-adenosyl-L-methionine = S-adenosyl-4-methylsulfanyl-2-oxobutanoate + (7R,8S)-7,8-diammoniononanoate [RHEA:16861]

Sub-pathway: biotin from 7,8-diaminononanoate
Step 1 of 2: dethiobiotin synthase (EC 6.3.3.3). Genes: bioD (HBH39_10125, A0A6G9QP58)
  (7R,8S)-7,8-diammoniononanoate + CO2 + ATP = (4R,5S)-dethiobiotin + ADP + phosphate + 3 H(+) [RHEA:15805]

Not placed at a step:
Member: pimeloyl-[acyl-carrier protein] methyl ester esterase (EC 3.1.1.85). Genes: bioH (HBH39_16550, A0A6G9QPY9)
  6-carboxyhexanoyl-[ACP] methyl ester + H2O = 6-carboxyhexanoyl-[ACP] + methanol + H(+) [RHEA:42700]
